Regulon: Bostr.20903s0120 targets
Species: Boechera stricta
Database: PlantRegMap
Method: promoter scan with the factor's binding motif, no further support

Genes with the motif in their promoter (244):
Bostr.0124s0049, Bostr.0124s0050, Bostr.0124s0189, Bostr.0124s0190, Bostr.0556s0016, Bostr.0556s0042, Bostr.0556s0048, Bostr.0556s0068, Bostr.0556s0159, Bostr.0556s0199, Bostr.0556s0259, Bostr.0556s0304, Bostr.0556s0343, Bostr.0556s0365, Bostr.0556s0386, Bostr.0556s0684, Bostr.0556s0747, Bostr.0568s0075, Bostr.0568s0097, Bostr.0568s0504, Bostr.0597s0012, Bostr.0597s0052, Bostr.0597s0053, Bostr.0697s0121, Bostr.10040s0122,
Bostr.10040s0141, Bostr.10040s0161, Bostr.10064s0006, Bostr.10064s0066, Bostr.10199s0101, Bostr.1025s0001, Bostr.10273s0013, Bostr.10273s0138, Bostr.10273s0146, Bostr.10273s0222, Bostr.10273s0340, Bostr.1040s0025, Bostr.1040s0033, Bostr.11793s0046, Bostr.11793s0109, Bostr.11793s0110, Bostr.11797s0001, Bostr.12302s0019, Bostr.12302s0134, Bostr.12659s0066, Bostr.12659s0094, Bostr.12659s0357, Bostr.12659s0369, Bostr.12659s0380, Bostr.13129s0178,
Bostr.13129s0257, Bostr.13129s0444, Bostr.13158s0243, Bostr.13158s0246, Bostr.13208s0011, Bostr.13208s0017, Bostr.13404s0032, Bostr.13404s0066, Bostr.13671s0198, Bostr.1421s0001, Bostr.14547s0010, Bostr.14547s0022, Bostr.1460s0112, Bostr.1460s0126, Bostr.15697s0111, Bostr.15697s0323, Bostr.15774s0279, Bostr.15774s0280, Bostr.15774s0328, Bostr.16335s0030, Bostr.17584s0021, Bostr.17584s0022, Bostr.17775s0014, Bostr.17775s0021, Bostr.18351s0065,
Bostr.18473s0097, Bostr.18473s0122, Bostr.18473s0293, Bostr.18473s0294, Bostr.18606s0001, Bostr.19046s0020, Bostr.19424s0059, Bostr.19424s0069, Bostr.19424s0116, Bostr.19424s0190, Bostr.19424s0303, Bostr.19424s0423, Bostr.19424s0424, Bostr.19424s0594, Bostr.19424s0667, Bostr.19424s0988, Bostr.19424s1138, Bostr.19766s0001, Bostr.20129s0130, Bostr.20129s0267, Bostr.20129s0517, Bostr.2021s0098, Bostr.20311s0002, Bostr.20505s0004, Bostr.20505s0186,
Bostr.2128s0084, Bostr.2128s0153, Bostr.2128s0167, Bostr.2128s0172, Bostr.22157s0110, Bostr.22157s0158, Bostr.22252s0065, Bostr.23794s0149, Bostr.23794s0249, Bostr.23794s0521, Bostr.23794s0522, Bostr.23794s0622, Bostr.23794s0692, Bostr.23794s0837, Bostr.23794s0872, Bostr.23794s0873, Bostr.23997s0015, Bostr.24399s0005, Bostr.24513s0077, Bostr.24513s0176, Bostr.25219s0053, Bostr.25219s0061, Bostr.25219s0062, Bostr.25219s0368, Bostr.25463s0052,
Bostr.25463s0230, Bostr.25463s0247, Bostr.25463s0351, Bostr.25542s0053, Bostr.25542s0088, Bostr.25542s0179, Bostr.2570s0112, Bostr.2570s0130, Bostr.2570s0151, Bostr.2570s0167, Bostr.2570s0231, Bostr.2570s0252, Bostr.2570s0257, Bostr.2570s0337, Bostr.25993s0326, Bostr.2618s0018, Bostr.26326s0169, Bostr.26527s0008, Bostr.26527s0098, Bostr.26527s0241, Bostr.26675s0151, Bostr.26675s0212, Bostr.26833s0083, Bostr.26833s0511, Bostr.26833s0512,
Bostr.26833s0621, Bostr.26833s0840, Bostr.26959s0072, Bostr.26959s0139, Bostr.26959s0174, Bostr.26959s0180, Bostr.26959s0351, Bostr.27895s0049, Bostr.27991s0067, Bostr.27991s0184, Bostr.28243s0046, Bostr.28625s0152, Bostr.28625s0262, Bostr.2902s0016, Bostr.2902s0168, Bostr.2902s0393, Bostr.29044s0074, Bostr.29044s0085, Bostr.29044s0097, Bostr.29223s0052, Bostr.29223s0077, Bostr.29223s0186, Bostr.29223s0187, Bostr.29827s0039, Bostr.2983s0124,
Bostr.30057s0018, Bostr.30271s0001, Bostr.30275s0185, Bostr.30275s0214, Bostr.30275s0215, Bostr.30275s0257, Bostr.30275s0341, Bostr.3148s0003, Bostr.3148s0034, Bostr.3148s0065, Bostr.3148s0085, Bostr.3148s0152, Bostr.3148s0241, Bostr.3288s0062, Bostr.4824s0014, Bostr.5022s0017, Bostr.5224s0025, Bostr.5325s0087, Bostr.5342s0001, Bostr.5342s0009, Bostr.5763s0007, Bostr.5763s0032, Bostr.6251s0023, Bostr.6251s0091, Bostr.6251s0118,
Bostr.6864s0018, Bostr.6864s0024, Bostr.6864s0062, Bostr.6864s0089, Bostr.6864s0135, Bostr.7128s0006, Bostr.7128s0015, Bostr.7128s0086, Bostr.7128s0180, Bostr.7128s0257, Bostr.7128s0386, Bostr.7128s0401, Bostr.7128s0407, Bostr.7128s0413, Bostr.7128s0546, Bostr.7128s0572, Bostr.7128s0627, Bostr.7128s0697, Bostr.7200s0040, Bostr.7200s0158, Bostr.7305s0058, Bostr.7867s0090, Bostr.7867s0222, Bostr.7867s0256, Bostr.7867s0359,
Bostr.7867s0378, Bostr.7867s0535, Bostr.7867s0722, Bostr.7867s0751, Bostr.7867s0754, Bostr.7867s0963, Bostr.7867s0964, Bostr.7867s1057, Bostr.7867s1209, Bostr.7867s1401, Bostr.7867s1410, Bostr.7867s1452, Bostr.7867s1521, Bostr.7903s0112, Bostr.7903s0139, Bostr.8169s0041, Bostr.9345s0001, Bostr.9544s0002, Bostr.9586s0002
